UDP-α-D-galacturonate biosynthesis I (from UDP-D-glucuronate)

Organism: Physcomitrella patens
Source: MossCyc enzyme list, placed on PMN pathways by enzyme name (computationally predicted pathway/genome database)

Steps:
1. UDP-α-D-glucuronate => UDP-α-D-galacturonate (EC 5.1.3.6; UDP-GLUCURONATE-4-EPIMERASE-RXN)
   enzyme: UDP-glucuronate 4-epimerase, encoded by Pp3c13_8670, Pp3c11_14370, Pp3c8_16150, Pp3c1_8090, Pp3c4_21280, Pp3c4_14450, Pp3c1_8080, Pp3c7_19260, Pp3c12_8990, Pp3c12_18890

Genes (10): Pp3c13_8670, Pp3c11_14370, Pp3c8_16150, Pp3c1_8090, Pp3c4_21280, Pp3c4_14450, Pp3c1_8080, Pp3c7_19260, Pp3c12_8990, Pp3c12_18890

Identifier: PWY-4861
Synonyms: UDP-galacturonic acid biosynthesis; UDP-GalA biosynthesis; UDP-D-galacturonate biosynthesis I (from UDP-D-glucuronate)
Pathway class: UDP-sugar Biosynthesis
Part of: UDP-sugars interconversion
Evidence in the reference record: computational

Summary (from the reference record of this pathway):
General Information: Galacturonate (GalA) is a major sugar residue of plant polysaccharides and a minor component of some plant arabinogalactan proteins [PMID 8727785]. GalA is also found in various cell-surface polysaccharides of different Gram-negative and Gram-positive bacteria (for review, see [PMID 15563616]). The incorporation of GalA into those polysaccharides is performed by transfer of the GalA residue from its activated nucleotide-sugar form: UDP-α-D-galacturonate (UDP-GalA). This nucleotide sugar is formed through the conversion of UDP-α-D-glucuronate (UDP-GlcA) to UDP-GalA by a nucleotide-sugar 4-epimerase. For some plants, the UDP-α-D-glucuronate biosynthesis (from myo-inositol) leading to the formation of UDP-GlcA from myo-inositol was shown to be a major source of UDP-GalA. However, myo-inositol is not always a quantitatively important source of carbon for cell wall uronide and pentose units.
